Vitamin B6 metabolism in Listeria ivanovii (strain ATCC BAA-678 / PAM 55)
Subsystem of Path2Models BMID000000140283, a genome-scale metabolic model of Listeria ivanovii (strain ATCC BAA-678 / PAM 55). It holds 9 reactions and 5 genes.
The model assigns no subsystems; reactions are grouped by the KEGG pathway of their KEGG reaction, so a group may be only a fragment of its pathway. Arrows are two-way because the pipeline did not curate directions.

1. ATP:pyridoxal 5'-phosphotransferase, EC 2.7.1.35
   H(+) + pyridoxamine 5'-phosphate(1-) + ADP <=> ATP + pyridoxaminium(1+)  (intracellular)
   Genes: LIV_0605

2. pyridoxamine-5'-phosphate phosphohydrolase, EC 3.1.3.74
   H2O + pyridoxamine 5'-phosphate(1-) <=> pyridoxaminium(1+) + phosphate  (intracellular)
   Genes: LIV_0605

3. ATP:pyridoxine 5'-phosphotransferase, EC 2.7.1.-, 2.7.1.35
   H(+) + pyridoxine 5'-phosphate(2-) + ADP <=> ATP + pyridoxine  (intracellular)
   Genes: LIV_0605

4. pyridoxine-5'-phosphate phosphohydrolase, EC 3.1.3.74
   H2O + pyridoxine 5'-phosphate(2-) <=> pyridoxine + phosphate  (intracellular)
   Genes: LIV_0605

5. O-Phospho-4-hydroxy-L-threonine phospho-lyase (adding water), EC 4.2.3.1
   H2O + 4-(phosphonooxy)-L-threonine <=> 4-hydroxy-L-threonine + phosphate  (intracellular)
   Genes: LIV_2456

6. O-Phospho-4-hydroxy-L-threonine:2-oxoglutarate aminotransferase, EC 2.6.1.52
   2-oxoglutarate + 4-(phosphonooxy)-L-threonine <=> (R)-3-hydroxy-2-oxo-4-(phosphonatoooxy)butanoate + L-glutamate  (intracellular)
   Genes: LIV_2758

7. Pyridoxal 5-phosphate synthase, EC 4.3.3.6
   H(+) + pyridoxal 5'-phosphate + 3 H2O + L-glutamate + phosphate <=> D-ribulose 5-phosphate(2-) + L-glutamine zwitterion + D-glyceraldehyde 3-phosphate  (intracellular)
   Genes: LIV_2092 or LIV_2091

8. ATP:pyridoxal 5'-phosphotransferase, EC 2.7.1.35
   H(+) + pyridoxal 5'-phosphate + ADP <=> ATP + pyridoxal  (intracellular)
   Genes: LIV_0605

9. pyridoxal-5'-phosphate phosphohydrolase, EC 3.1.3.74
   pyridoxal + phosphate <=> pyridoxal 5'-phosphate + H2O  (intracellular)
   Genes: LIV_0605

Genes: LIV_2092, LIV_2091, LIV_0605, LIV_2456, LIV_2758